Triacylglycerol biosynthesis in Geodermatophilus africanus

Class: Glycerolipid metabolism. Proteins placed by automatic annotation (unreviewed entries).

Member: diacylglycerol O-acyltransferase (EC 2.3.1.20). Genes: SAMN05660209_01159 (A0A1H3EDM6), SAMN05660209_04739 (A0A1H3QFW1)
  an acyl-CoA + a 1,2-diacyl-sn-glycerol = a triacyl-sn-glycerol + CoA [RHEA:10868]
